A KEGG organism pathway
Organism: Terriglobus roseus (Prokaryotes > Bacteria > Acidobacteriota > Terriglobus)
Projected from a reference pathway through KEGG orthologs, so not all of it need apply to this organism.

[Reaction sequence 1]
Step 1: D-Fructose 6-phosphate => D-Glucosamine 6-phosphate. L-Glutamine + D-Fructose 6-phosphate <=> L-Glutamate + D-Glucosamine 6-phosphate (R00768, EC 2.6.1.16). Catalysed by glutamine---fructose-6-phosphate transaminase (isomerizing): Terro_1236, Terro_2857, Terro_4045.
Step 2: D-Glucosamine 6-phosphate <=> alpha-D-Glucosamine 1-phosphate. alpha-D-Glucosamine 1-phosphate <=> D-Glucosamine 6-phosphate (R02060, EC 5.4.2.10). Catalysed by phosphoglucosamine mutase: Terro_0250.
Step 3: alpha-D-Glucosamine 1-phosphate => N-Acetyl-alpha-D-glucosamine 1-phosphate. Acetyl-CoA + alpha-D-Glucosamine 1-phosphate <=> CoA + N-Acetyl-alpha-D-glucosamine 1-phosphate (R05332, EC 2.3.1.157). Catalysed by bifunctional UDP-N-acetylglucosamine pyrophosphorylase / glucosamine-1-phosphate N-acetyltransferase: Terro_1383.
Step 4: N-Acetyl-alpha-D-glucosamine 1-phosphate => UDP-N-acetyl-alpha-D-glucosamine. UTP + N-Acetyl-alpha-D-glucosamine 1-phosphate <=> Diphosphate + UDP-N-acetyl-alpha-D-glucosamine (R00416, EC 2.7.7.23). Catalysed by bifunctional UDP-N-acetylglucosamine pyrophosphorylase / glucosamine-1-phosphate N-acetyltransferase: Terro_1383.
Step 5: UDP-N-acetyl-alpha-D-glucosamine => UDP-N-acetyl-3-(1-carboxyvinyl)-D-glucosamine. Phosphoenolpyruvate + UDP-N-acetyl-alpha-D-glucosamine <=> UDP-N-acetyl-3-(1-carboxyvinyl)-D-glucosamine + Orthophosphate (R00660, EC 2.5.1.7). Catalysed by UDP-N-acetylglucosamine 1-carboxyvinyltransferase: Terro_1392.
Step 6: UDP-N-acetyl-3-(1-carboxyvinyl)-D-glucosamine => UDP-N-acetylmuramate. UDP-N-acetylmuramate + NAD+ <=> UDP-N-acetyl-3-(1-carboxyvinyl)-D-glucosamine + NADH + H+ (R03191, EC 1.3.1.98). Catalysed by UDP-N-acetylmuramate dehydrogenase: Terro_3219. Alternatively: UDP-N-acetylmuramate + NADP+ <=> UDP-N-acetyl-3-(1-carboxyvinyl)-D-glucosamine + NADPH + H+ (R03192, EC 1.3.1.98). Catalysed by UDP-N-acetylmuramate dehydrogenase: Terro_3219.

[Reaction sequence 2]
Step 1: alpha-D-Glucose => alpha-D-Glucose 6-phosphate. ATP + alpha-D-Glucose <=> ADP + alpha-D-Glucose 6-phosphate (R01786, EC 2.7.1.2). Catalysed by glucokinase: Terro_0305, Terro_1000. Alternatively: Polyphosphate + alpha-D-Glucose <=> Polyphosphate + alpha-D-Glucose 6-phosphate (R02189, EC 2.7.1.63). Catalysed by polyphosphate glucokinase: Terro_2957.
Step 2: alpha-D-Glucose 6-phosphate <=> D-Glucose 1-phosphate. D-Glucose 1-phosphate <=> alpha-D-Glucose 6-phosphate (R00959, EC 5.4.2.2). Catalysed by phosphoglucomutase: Terro_0712.
Step 3: D-Glucose 1-phosphate <=> UDP-glucose. UTP + D-Glucose 1-phosphate <=> Diphosphate + UDP-glucose (R00289, EC 2.7.7.9). Catalysed by UTP--glucose-1-phosphate uridylyltransferase: Terro_3932.

[Reaction sequence 3]
Step 1: alpha-D-Galactose => alpha-D-Galactose 1-phosphate. ATP + alpha-D-Galactose <=> ADP + alpha-D-Galactose 1-phosphate (R01092, EC 2.7.1.6). Catalysed by galactokinase: Terro_4304.
Step 2: alpha-D-Galactose 1-phosphate <=> UDP-alpha-D-galactose. UDP-glucose + alpha-D-Galactose 1-phosphate <=> D-Glucose 1-phosphate + UDP-alpha-D-galactose (R00955, EC 2.7.7.12). Catalysed by UDPglucose--hexose-1-phosphate uridylyltransferase: Terro_4305.

[Reaction sequence 4 (genes listed for only part of it)]
Step 1: D-Fructose 6-phosphate <=> D-Mannose 6-phosphate. D-Mannose 6-phosphate <=> D-Fructose 6-phosphate (R00772, EC 5.3.1.8). Catalysed by mannose-6-phosphate isomerase: Terro_4307.
Step 2: D-Mannose 6-phosphate <=> D-Mannose 1-phosphate. Reaction R01818. No gene is listed for this step.
Step 3: D-Mannose 1-phosphate <=> GDP-mannose. GTP + D-Mannose 1-phosphate <=> Diphosphate + GDP-mannose (R00885, EC 2.7.7.13). Catalysed by mannose-1-phosphate guanylyltransferase: Terro_3791.

[Further reactions]
* 1,6-Anhydro-N-acetyl-beta-muramate => N-Acetylmuramic acid 6-phosphate. ATP + 1,6-Anhydro-N-acetyl-beta-muramate + H2O <=> ADP + N-Acetylmuramic acid 6-phosphate (R12755, EC 2.7.1.170). Catalysed by anhydro-N-acetylmuramic acid kinase: Terro_2222, Terro_2586.
* UDP-glucose => UDP-glucuronate. UDP-glucose + H2O + 2 NAD+ <=> UDP-glucuronate + 2 NADH + 2 H+ (R00286, EC 1.1.1.22). Catalysed by UDPglucose 6-dehydrogenase: Terro_1457, Terro_1676.
* UDP-glucose <=> UDP-alpha-D-galactose (R00291, EC 5.1.3.2). Catalysed by UDP-glucose 4-epimerase: Terro_3468.
* D-Glucosamine 6-phosphate => D-Fructose 6-phosphate. D-Glucosamine 6-phosphate + H2O <=> D-Fructose 6-phosphate + Ammonia (R00765, EC 3.5.99.6). Catalysed by glucosamine-6-phosphate deaminase: Terro_2951.
* Chitin => N-Acetyl-D-glucosamine. Chitin + H2O <=> N-Acetyl-D-glucosamine + Chitin (R01206, EC 3.2.1.14). Catalysed by chitinase: Terro_0494.
* N-Acetyl-D-glucosamine 6-phosphate => D-Glucosamine 6-phosphate. N-Acetyl-D-glucosamine 6-phosphate + H2O <=> D-Glucosamine 6-phosphate + Acetate (R02059, EC 3.5.1.25). Catalysed by N-acetylglucosamine-6-phosphate deacetylase: Terro_1658, Terro_2952.
* D-Glucosaminide => D-Glucosamine. D-Glucosamine + D-Glucosaminide <=> D-Glucosaminide + H2O (R01966, EC 3.2.1.165). Catalysed by exo-1,4-beta-D-glucosaminidase: Terro_3039.
* Chitin => Chitobiose. Chitin + H2O <=> Chitobiose + Chitin (R02334, EC 3.2.1.14). Catalysed by chitinase: Terro_0494.
* Chitobiose => N-Acetyl-D-glucosamine. Chitobiose + H2O <=> 2 N-Acetyl-D-glucosamine (R00022, EC 3.2.1.52). Catalysed by hexosaminidase: Terro_1659, Terro_2953, Terro_3803.
* N-Acetylmuramic acid 6-phosphate <=> N-Acetyl-D-glucosamine 6-phosphate. (R)-Lactate + N-Acetyl-D-glucosamine 6-phosphate <=> N-Acetylmuramic acid 6-phosphate + H2O (R08555, EC 4.2.1.126). Catalysed by N-acetylmuramic acid 6-phosphate etherase: Terro_0415, Terro_1397.
* alpha-D-Glucose 6-phosphate <=> beta-D-Fructose 6-phosphate (R02740, EC 5.3.1.9). Catalysed by glucose-6-phosphate isomerase: Terro_1592.
* alpha-D-Glucose 6-phosphate <=> D-Fructose 6-phosphate (R13199, EC 5.3.1.9). Catalysed by glucose-6-phosphate isomerase: Terro_1592.
* D-Glucose 1-phosphate <=> ADP-glucose. ATP + D-Glucose 1-phosphate <=> Diphosphate + ADP-glucose (R00948, EC 2.7.7.27). Catalysed by glucose-1-phosphate adenylyltransferase: Terro_3642.
* D-Glucose 1-phosphate <=> CDP-glucose. CTP + D-Glucose 1-phosphate <=> Diphosphate + CDP-glucose (R00956, EC 2.7.7.33). Catalysed by glucose-1-phosphate cytidylyltransferase: Terro_1626.
* D-Glucose 1-phosphate => dTDP-glucose. dTTP + D-Glucose 1-phosphate <=> Diphosphate + dTDP-glucose (R02328, EC 2.7.7.24). Catalysed by glucose-1-phosphate thymidylyltransferase: Terro_0686.
* 1,4-beta-D-Xylan => D-Xylose. D-Xylose + 1,4-beta-D-Xylan <=> 1,4-beta-D-Xylan + H2O (R01433, EC 3.2.1.37). Catalysed by xylan 1,4-beta-xylosidase: Terro_1101.
* Arabinan => L-Arabinose. Arabinan + H2O <=> Arabinan + L-Arabinose (R01762, EC 3.2.1.55). Catalysed by alpha-L-arabinofuranosidase: Terro_1779, Terro_1788, Terro_4400.
* GDP-mannose => GDP-D-mannuronate. GDP-mannose + H2O + 2 NAD+ <=> GDP-D-mannuronate + 2 NADH + 2 H+ (R00880, EC 1.1.1.132). Catalysed by GDP-mannose 6-dehydrogenase: Terro_2830.
* D-Fructose => D-Fructose 6-phosphate. ATP + D-Fructose <=> ADP + D-Fructose 6-phosphate (R00760, EC 2.7.1.4). Catalysed by fructokinase: Terro_1381.

Name of this pathway: Amino sugar and nucleotide sugar metabolism - Terriglobus roseus
KEGG pathway trs00520
Class: Metabolism > Glycan biosynthesis and metabolism

[Modules complete in this genome]
* UDP-Glc biosynthesis, Glc => UDP-Glc (M00549)
* UDP-Gal biosynthesis, Gal => UDP-Gal (M00554)
* UDP-GlcNAc biosynthesis, prokaryotes, Fru-6P => UDP-GlcNAc (M00909)
* UDP-MurNAc biosynthesis, Fru-6P => UDP-MurNAc (M00995)
